Organism: Salvia bowleyana
Source: MapMan bin assignment (PLAZA 5.0)

Genes assigned to this bin (1):
- SalBow3G1986

MapMan bin: Protein biosynthesis > translation initiation > mRNA loading > eIF-iso4F unwinding complex > component eIF-iso4E
Identifier: 17.4.2.4.1
Parent bin: Protein biosynthesis > translation initiation > mRNA loading > eIF-iso4F unwinding complex
